7,8-dihydroneopterin triphosphate biosynthesis in Jiangella mangrovi

Class: Cofactor biosynthesis. Proteins placed by automatic annotation (unreviewed entries).

Sub-pathway: 7,8-dihydroneopterin triphosphate from GTP
Step 1 of 1: GTP cyclohydrolase I (EC 3.5.4.16). Genes: folE (HD601_002246, A0A7W9GQ67)
  GTP + H2O = 7,8-dihydroneopterin 3'-triphosphate + formate + H(+) [RHEA:17473]
